A/V-type ATP synthase in Thomasclavelia ramosa FDAARGOS 1105

Genome GCF_016728785.1 (Erysipelotrichia); 7 of 8 orthologous groups present.

- NtpA, Archaeal/vacuolar-type H+-ATPase catalytic subunit A/Vma1 (COG1155; EC 7.1.2.2): I6I62_RS16985 (WP_003537298.1, 583 aa)
  ATP + H2O + 4 H(+)(in) = ADP + phosphate + 5 H(+)(out)
- NtpB, Archaeal/vacuolar-type H+-ATPase subunit B/Vma2 (COG1156; EC 7.1.2.2): I6I62_RS16990 (WP_118264047.1, 480 aa)
  ATP + H2O + 4 H(+)(in) = ADP + phosphate + 5 H(+)(out)
- NtpI, Archaeal/vacuolar-type H+-ATPase subunit I/STV1 (COG1269; EC 7.1.2.2): I6I62_RS16960 (WP_003537293.1, 453 aa), I6I62_RS16965 (WP_003537294.1, 630 aa)
  ATP + H2O + 4 H(+)(in) = ADP + phosphate + 5 H(+)(out)
- NtpE, Archaeal/vacuolar-type H+-ATPase subunit E/Vma4 (COG1390; EC 7.1.2.2): I6I62_RS16980 (WP_003537297.1, 198 aa)
  ATP + H2O + 4 H(+)(in) = ADP + phosphate + 5 H(+)(out)
- NtpD, Archaeal/vacuolar-type H+-ATPase subunit D/Vma8 (COG1394; EC 7.1.2.2): I6I62_RS16995 (WP_003537300.1, 202 aa)
  ATP + H2O + 4 H(+)(in) = ADP + phosphate + 5 H(+)(out)
- NtpF, Archaeal/vacuolar-type H+-ATPase subunit F/Vma7 (COG1436; EC 7.1.2.2): I6I62_RS16975 (WP_003537296.1, 102 aa)
  ATP + H2O + 4 H(+)(in) = ADP + phosphate + 5 H(+)(out)
- NtpC, Archaeal/vacuolar-type H+-ATPase subunit C/Vma6 (COG1527; EC 7.1.2.2): I6I62_RS16955 (WP_003537292.1, 343 aa)
  ATP + H2O + 4 H(+)(in) = ADP + phosphate + 5 H(+)(out)
Not found in this genome: NtpH (COG2811)
